Organism: Desulfuromonas soudanensis. Proteins placed by automatic annotation (unreviewed entries).

Sub-pathway: L-glutamate 5-semialdehyde from L-glutamate
Step 1 of 2: glutamate 5-kinase (EC 2.7.2.11). Genes: proB (DSOUD_0499, A0A0M4CY88)
  L-glutamate + ATP = L-glutamyl 5-phosphate + ADP [RHEA:14877]
Step 2 of 2: glutamate-5-semialdehyde dehydrogenase (EC 1.2.1.41). Genes: proA (DSOUD_0498, A0A0M3QEY4)
  L-glutamate 5-semialdehyde + phosphate + NADP(+) = L-glutamyl 5-phosphate + NADPH + H(+) [RHEA:19541]

Sub-pathway: L-proline from L-glutamate 5-semialdehyde
Step 1 of 1: pyrroline-5-carboxylate reductase (EC 1.5.1.2). Genes: proC (DSOUD_0713, A0A0M4D0P9)
  L-proline + NAD(+) = (S)-1-pyrroline-5-carboxylate + NADH + 2 H(+) [RHEA:14105]
  L-proline + NADP(+) = (S)-1-pyrroline-5-carboxylate + NADPH + 2 H(+) [RHEA:14109]

Pathway: L-proline biosynthesis (amino-acid biosynthesis) in Desulfuromonas soudanensis.
